Adenosylcobalamin biosynthesis in Marinobacter flavimaris

Class: Cofactor biosynthesis. Proteins placed by automatic annotation (unreviewed entries).

Sub-pathway: adenosylcobalamin from cob(II)yrinate a,c-diamide
Step 2 of 7: corrinoid adenosyltransferase (EC 2.5.1.17). Genes: DXI23_16230 (A0A3D8GZU4)
  2 cob(II)yrinate a,c diamide + reduced [electron-transfer flavoprotein] + 2 ATP = 2 adenosylcob(III)yrinate a,c-diamide + 2 triphosphate + oxidized [electron-transfer flavoprotein] + 3 H(+) [RHEA:11528]
  2 cob(II)alamin + reduced [electron-transfer flavoprotein] + 2 ATP = 2 adenosylcob(III)alamin + 2 triphosphate + oxidized [electron-transfer flavoprotein] + 3 H(+) [RHEA:28671]
